Organism: Roseobacter litoralis Och 149. Proteins placed by automatic annotation (unreviewed entries).

Sub-pathway: D-glyceraldehyde 3-phosphate and glycerone phosphate from D-glucose
Step 2 of 4: glucose-6-phosphate isomerase (EC 5.3.1.9). Genes: pgi (RLO149_c018320, F7ZJJ1)
  alpha-D-glucose 6-phosphate = beta-D-fructose 6-phosphate [RHEA:11816]

Sub-pathway: D-glyceraldehyde 3-phosphate from glycerone phosphate
Step 1 of 1: triose-phosphate isomerase (EC 5.3.1.1). Genes: tpiA1 (RLO149_c008400, F7Z9Q8), tpiA (RLO149_c014670, F7ZF33)
  D-glyceraldehyde 3-phosphate = dihydroxyacetone phosphate [RHEA:18585]

Sub-pathway: pyruvate from D-glyceraldehyde 3-phosphate
Step 2 of 5: phosphoglycerate kinase (EC 2.7.2.3). Genes: pgk (RLO149_c014220, F7ZEY8)
  (2R)-3-phosphoglycerate + ATP = (2R)-3-phospho-glyceroyl phosphate + ADP [RHEA:14801]
Step 3 of 5: phosphoglycerate mutase (2,3-diphosphoglycerate-dependent) (EC 5.4.2.11); phosphoglycerate mutase (2,3-diphosphoglycerate-independent) (EC 5.4.2.12). Genes: gpmI (RLO149_c042510, F7ZHB9)
  (2R)-2-phosphoglycerate = (2R)-3-phosphoglycerate [RHEA:15901]
Step 4 of 5: phosphopyruvate hydratase (EC 4.2.1.11). Genes: eno (RLO149_c023710, F7ZBF5)
  (2R)-2-phosphoglycerate = phosphoenolpyruvate + H2O [RHEA:10164]
Step 5 of 5: pyruvate kinase (EC 2.7.1.40). Genes: pykF (RLO149_c002130, F7ZFQ4)
  pyruvate + ATP = phosphoenolpyruvate + ADP + H(+) [RHEA:18157]

Not placed at a step:
Other members. Genes: fda (RLO149_c022480, F7ZAM7)

Pathway: glycolysis (carbohydrate degradation) in Roseobacter litoralis Och 149.
